61621 (GEMsforTrophicLevels): Fatty acid biosynthesis
Organism: Rhinopithecus bieti
77 reactions and 25 genes.

reaction | equation | compartment | EC | gene rule | PMID
HMR_0709 | H2O + palmitoyl-CoA => CoA + H+ + palmitate | peroxisome | 3.1.2.2, 3.1.2.22 | LOC108536227 or ENSRBIG00000031474 or PPT1 or ENSRBIG00000038686 or ACOT7 or BAAT | 10092594, 6151837
HMR_2172 | dodecanoyl-[ACP] + H2O => [ACP] + H+ + lauric acid | cytosol | 3.1.2.14, 3.1.2.21 | FASN or OLAH | -
HMR_2150 | [ACP] + acetyl-CoA => acetyl-[ACP] + CoA | cytosol | 2.3.1.85 | FASN | 11750882, 4452359, 6137188, 7567999, 7834997, 8962082
HMR_2151 | [ACP] + malonyl-CoA => CoA + malonyl-[ACP] | cytosol | 2.3.1.85, 2.3.1.39 | ENSRBIG00000034334 or FASN | 11750882, 12882974, 4452359, 6137188, 7567999, 7834997, 8962082
3-Oxoacyl-Acp Synthase, Mitochondrial Polyunsaturated Fatty Acid Biosynthesis | H+ + hexadecanoyl-[ACP] + malonyl-[ACP] => [ACP] + CO2 + 3-Oxostearoyl-ACP | cytosol | 2.3.1.85 | OXSM | 11750882, 4452359, 6137188, 7567999, 7834997, 8962082
Fatty Acid Synthase Polyunsaturated Fatty Acid Biosynthesis | H+ + NADPH + 3-Oxostearoyl-ACP => NADP+ + 3-Hydroxystearoyl-ACP | cytosol | 2.3.1.85 | FASN | 11750882, 4452359, 6137188, 7567999, 7834997, 8962082
Fatty Acid Synthase Polyunsaturated Fatty Acid Biosynthesis | 3-Hydroxystearoyl-ACP => H2O + (2E)-Octadecenoyl-ACP | cytosol | 2.3.1.85 | FASN | 7567999
Fatty Acid Synthase Polyunsaturated Fatty Acid Biosynthesis | H+ + NADPH + (2E)-Octadecenoyl-ACP => NADP+ + Stearoyl-ACP | cytosol | 2.3.1.85 | FASN | 7567999
Oleoyl-Acp Hydrolase | H2O + Stearoyl-ACP => [ACP] + H+ + stearate | cytosol | 2.3.1.85 | OLAH | 7567999
HMR_2177 | H2O + tetradecanoyl-[ACP] => [ACP] + H+ + myristic acid | cytosol | 3.1.2.14, 2.3.1.85 | FASN or OLAH | -
HMR_2182 | H2O + hexadecanoyl-[ACP] => [ACP] + H+ + palmitate | cytosol | 3.1.2.14, 2.3.1.85 | FASN or OLAH | 7567999
Fas180 | 3 H+ + malonyl-CoA + 2 NADPH + palmitate => CO2 + CoA + H2O + 2 NADP+ + stearate | cytosol | 2.7.1.91 | - | 22041191
HMR_2248 | H2O + tridecanoyl-[ACP] => [ACP] + H+ + tridecylic acid | cytosol | 3.1.2.14, 2.3.1.85 | FASN or OLAH | -
HMR_2253 | H2O + pentadecanoyl-[ACP] => [ACP] + H+ + pentadecylic acid | cytosol | 3.1.2.14, 2.3.1.85 | FASN or OLAH | -
HMR_2258 | H2O + heptadecanoyl-[ACP] => [ACP] + H+ + margaric acid | cytosol | 3.1.2.14, 2.3.1.85 | FASN or OLAH | -
Fatty Acyl Coenzyme A Desaturase (N-C18:2CoA -> N-C18:3CoA) | H+ + linolenoyl-CoA + NADH + O2 => (6Z,9Z,12Z,15Z)-octadecatetraenoyl-CoA + 2 H2O + NAD+ | cytosol | 1.14.19.1 | FADS2 | -
Fatty-Acyl Coenzyme A Elongation (N-C20:4CoA) | (6Z,9Z,12Z,15Z)-octadecatetraenoyl-CoA + 5 H+ + malonyl-CoA + 4 NADPH + O2 => (8Z,11Z,14Z,17Z)-eicosatetraenoyl-CoA + CO2 + CoA + 3 H2O + 4 NADP+ | cytosol | 2.3.1.86 | ELOVL2 or ELOVL5 or ELOVL4 or ELOVL6 | 11138005, 15189125
Fatty Acyl Coenzyme A Desaturase (N-C20:4CoA -> N-C20:5CoA) | (8Z,11Z,14Z,17Z)-eicosatetraenoyl-CoA + H+ + NADH + O2 => (5Z,8Z,11Z,14Z,17Z)-eicosapentaenoyl-CoA + 2 H2O + NAD+ | cytosol | 1.14.19.1 | FADS1 | -
Fatty-Acyl Coenzyme A Elongation (N-C20:5CoA) | (5Z,8Z,11Z,14Z,17Z)-eicosapentaenoyl-CoA + 5 H+ + malonyl-CoA + 4 NADPH + O2 => (7Z,10Z,13Z,16Z,19Z)-docosapentaenoyl-CoA + CO2 + CoA + 3 H2O + 4 NADP+ | cytosol | 2.3.1.86 | ELOVL2 or ELOVL5 or ELOVL4 or ELOVL6 | 11138005, 15189125
Fatty Acyl Coenzyme A Desaturase (N-C18:2CoA -> N-C18:3CoA) | H+ + linoleoyl-CoA + NADH + O2 => gamma-linolenoyl-CoA + 2 H2O + NAD+ | cytosol | 1.14.99.25 | FADS1 or FADS2 | -
Fatty-Acyl Coenzyme A Elongation (N-C18:3CoA) | gamma-linolenoyl-CoA + 5 H+ + malonyl-CoA + 4 NADPH + O2 => CO2 + CoA + dihomo-gamma-linolenoyl-CoA + 3 H2O + 4 NADP+ | cytosol | 2.3.1.86 | ELOVL2 or ELOVL5 or ELOVL4 or ELOVL6 | 11138005, 15189125
Fatty Acyl Coenzyme A Desaturase (N-C20:3CoA -> N-C20:4CoA) | dihomo-gamma-linolenoyl-CoA + H+ + NADH + O2 => arachidonyl-CoA + 2 H2O + NAD+ | cytosol | 1.14.19.1 | FADS1 | -
Fatty-Acyl Coenzyme A Elongation (N-C20:4CoA) | arachidonyl-CoA + 5 H+ + malonyl-CoA + 4 NADPH + O2 => (7Z,10Z,13Z,16Z)-docosatetraenoyl-CoA + CO2 + CoA + 3 H2O + 4 NADP+ | cytosol | 2.3.1.86 | ELOVL2 or ELOVL5 or ELOVL4 or ELOVL6 | 11138005, 15189125
Fatty Acyl Coenzyme A Desaturase (N-C22:4CoA -> N-C22:5CoA) | H+ + NADH + O2 + (7Z,10Z,13Z,16Z)-docosatetraenoyl-CoA => (4Z,7Z,10Z,13Z,16Z)-docosapentaenoyl-CoA + 2 H2O + NAD+ | peroxisome | 1.14.19.1 | - | -
Fatty Acyl Coenzyme A Desaturase (N-C22:5CoA -> N-C22:6CoA) | H+ + NADH + O2 + (7Z,10Z,13Z,16Z,19Z)-docosapentaenoyl-CoA => (4Z,7Z,10Z,13Z,16Z,19Z)-docosahexaenoyl-CoA + 2 H2O + NAD+ | peroxisome | 1.14.19.1 | - | -
Fatty Acyl Coenzyme A Synthase (N-C8:0CoA), Lumped Reaction | acetyl-CoA + 9 H+ + 3 malonyl-CoA + 6 NADPH => 3 CO2 + 3 CoA + 3 H2O + 6 NADP+ + octanoyl-CoA | cytosol | 2.3.1.86 | FASN | 11756679, 15507492, 2669958
Fatty Acyl Coenzyme A Synthase (N-C10:0CoA) | 3 H+ + malonyl-CoA + 2 NADPH + octanoyl-CoA => CO2 + CoA + decanoyl-CoA + H2O + 2 NADP+ | cytosol | 2.3.1.86 | - | 11756679, 15507492, 2669958
Fatty-Acyl Coenzyme A Synthase (N-C12:0CoA) | decanoyl-CoA + 3 H+ + malonyl-CoA + 2 NADPH => CO2 + CoA + H2O + lauroyl-CoA + 2 NADP+ | cytosol | 2.3.1.86 | - | 11756679, 15507492
Fatty-Acyl Coenzyme A Synthase (N-C14:0CoA) | 3 H+ + lauroyl-CoA + malonyl-CoA + 2 NADPH => CO2 + CoA + H2O + myristoyl-CoA + 2 NADP+ | cytosol | 2.3.1.86 | - | 11756679, 15507492, 2669958
Fatty-Acyl Coenzyme A Synthase (N-C16:0CoA) | 3 H+ + malonyl-CoA + myristoyl-CoA + 2 NADPH => CO2 + CoA + H2O + 2 NADP+ + palmitoyl-CoA | cytosol | 2.3.1.86 | - | 11756679, 15507492, 2669958
Palmitoyl Coenzyme A Desaturase (N-C16:0CoA -> N-C16:1CoA) | H+ + NADH + O2 + palmitoyl-CoA => 2 H2O + NAD+ + palmitoleoyl-CoA | cytosol | 1.14.19.1 | SCD | 14967823
RE3241 | H+ + malonyl-CoA + palmitoleoyl-CoA => CO2 + CoA + 3-Oxo-Cis-9-Octadecenoyl Coenzyme A | cytosol | 2.3.1.16 | ELOVL2 or ELOVL5 or ELOVL4 or ELOVL6 | 10970790
RE3242 | H+ + NADPH + 3-Oxo-Cis-9-Octadecenoyl Coenzyme A <=> NADP+ + 3(S)-Hydroxy-Cis-9-Octadecenoyl Coenzyme A | cytosol | 2.3.1.16 | - | 10970790
RE3243 | 3(S)-Hydroxy-Cis-9-Octadecenoyl Coenzyme A <=> H2O + Trans,Cis-2,9-Octadecadienoyl Coenzyme A | cytosol | 4.2.1.17 | - | 10970790, 11567032, 2114179
RE3244 | H+ + NADPH + Trans,Cis-2,9-Octadecadienoyl Coenzyme A <=> NADP+ + oleoyl-CoA | cytosol | 5.1.99.4 | - | 10970790
Fatty Acyl Coenzyme A Desaturase (N-C18:1CoA -> N-C18:2CoA) | H+ + NADH + O2 + oleoyl-CoA => (6Z,9Z)-octadecadienoyl-CoA + 2 H2O + NAD+ | cytosol | 1.14.99.25 | FADS2 | -
Fatty-Acyl Coenzyme A Synthase (N-C18:0CoA) | 3 H+ + malonyl-CoA + 2 NADPH + palmitoyl-CoA => CO2 + CoA + H2O + 2 NADP+ + stearoyl-CoA | cytosol | 2.3.1.86 | - | 11756679, 15507492, 2669958
Stearoyl Coenzyme A Desaturase (N-C18:0CoA -> N-C18:1CoA) | H+ + NADH + O2 + stearoyl-CoA => 2 H2O + NAD+ + oleoyl-CoA | cytosol | 1.14.19.1 | SCD | 14967823
Stearoyl Coenzyme A Desaturase (N-C18:0CoA -> N-C18:1CoA) | H+ + NADH + O2 + stearoyl-CoA => 2 H2O + NAD+ + 11-Octadecenoyl Coenzyme A | cytosol | 1.14.19.1 | SCD | 14967823
Fatty Acyl Coenzyme A Desaturase (N-C18:1CoA -> N-C18:2CoA) | H+ + NADH + O2 + 11-Octadecenoyl Coenzyme A => (6Z,9Z)-octadecadienoyl-CoA + 2 H2O + NAD+ | cytosol | 1.14.19.1 | FADS2 | -
Stearoyl Coenzyme A Desaturase (N-C18:0CoA -> N-C18:1CoA) | H+ + NADH + O2 + stearoyl-CoA => (2E)-octadecenoyl-CoA + 2 H2O + NAD+ | cytosol | 1.14.19.1 | SCD | 14967823
Fatty Acyl Coenzyme A Desaturase (N-C18:1CoA -> N-C18:2CoA) | (2E)-octadecenoyl-CoA + H+ + NADH + O2 => (6Z,9Z)-octadecadienoyl-CoA + 2 H2O + NAD+ | cytosol | 1.14.99.25 | FADS2 | -
Desaturation of Myristic Acid to 9-Tetradecenoic Acid | H+ + myristoyl-CoA + NADH + O2 => 2 H2O + NAD+ + Tetradecenoyl Coenzyme A (N-C14:1) | cytosol | 1.14.19.1 | FADS2 | -
B-Ketoacyl Synthetase (Palmitate, N-C16:0) | acetyl-CoA + 20 H+ + 7 malonyl-CoA + 14 NADPH => 7 CO2 + 8 CoA + 6 H2O + 14 NADP+ + palmitate | cytosol | 2.3.1.85 | - | 11756679, 15507492, 2669958
(3R)-3-Hydroxytetradecanoyl-[Acyl-Carrier-Protein]:NADP+ Oxidoreductase Fatty Acid Biosynthesis | HMA + NADP+ => 3-oxotetradecanoyl-[ACP] + H+ + NADPH | cytosol | 2.3.1.85 | FASN | 11750882, 4452359, 6137188, 7567999, 7834997, 8962082
Palmitoyl Coenzyme A Hydrolase | H2O + stearoyl-CoA <=> CoA + H+ + stearate | mitochondria | 3.1.2.2 | LOC108536227 or ACOT7 | 10092594, 10578051, 16103133, 16940157, 9153233
Palmitoyl Coenzyme A Hydrolase | H2O + stearoyl-CoA <=> CoA + H+ + stearate | peroxisome | 3.1.2.2 | ACOT8 or BAAT | 10092594, 10578051, 16103133, 16940157, 9153233
RE0569 | H+ + malonyl-CoA + eicosanoyl-CoA => CO2 + CoA + 3-oxodocosanoyl-CoA | extracellular | - | LOXL2 | 10479480
RE0572 | H+ + NADPH + (2E)-docosenoyl-CoA <=> NADP+ + docosanoyl-CoA | nucleus | 1.3.1.93 | CINP | 10479480
RE0573 | H+ + docosanoyl-CoA + malonyl-CoA => CoA + CO2 + 3-oxotetracosanoyl-CoA | nucleus | 2.3.1.199 | HIRIP3 | 10479480
Palmitoyl Coenzyme A Hydrolase | eicosanoyl-CoA + H2O <=> CoA + H+ + eicosanoate | mitochondria | 3.1.2.2 | LOC108536227 or ACOT7 | 10092594, 10578051, 16103133, 16940157, 9153233
Palmitoyl Coenzyme A Hydrolase | eicosanoyl-CoA + H2O <=> CoA + H+ + eicosanoate | peroxisome | 3.1.2.2 | ACOT8 or BAAT | 10092594, 10578051, 16103133, 16940157, 9153233
Palmitoyl Coenzyme A Hydrolase | docosanoyl-CoA + H2O <=> CoA + H+ + behenic acid | mitochondria | 3.1.2.2 | LOC108536227 or ACOT7 | 10092594, 10578051, 16103133, 16940157, 9153233
Palmitoyl Coenzyme A Hydrolase | docosanoyl-CoA + H2O <=> CoA + H+ + behenic acid | peroxisome | 3.1.2.2 | ACOT8 or BAAT | 10092594, 10578051, 16103133, 16940157, 9153233
Palmitoyl Coenzyme A Hydrolase | H2O + tetracosanoyl-CoA <=> CoA + H+ + lignocerate | mitochondria | 3.1.2.2 | LOC108536227 or ACOT7 | 10092594, 10578051, 16103133, 16940157, 9153233
Palmitoyl Coenzyme A Hydrolase | H2O + tetracosanoyl-CoA <=> CoA + H+ + lignocerate | peroxisome | 3.1.2.2 | ACOT8 or BAAT | 10092594, 10578051, 16103133, 16940157, 9153233
RE0580 | H+ + palmitoyl-CoA + malonyl-CoA => CoA + CO2 + 3-oxooctadecanoyl-CoA | lysosome | 3.1.2.2 | CTSA or ENSRBIG00000029952 | 10479480
RE0580 | H+ + malonyl-CoA + palmitoyl-CoA => CO2 + CoA + 3-oxooctadecanoyl-CoA | endoplasmic reticulum | 3.1.2.2 | ELOVL2 or ELOVL5 or ELOVL6 or ELOVL1 | 10479480
RE0581 | H+ + NADPH + 3-oxooctadecanoyl-CoA <=> NADP+ + 3-hydroxyoctadecanoyl-CoA | endoplasmic reticulum | 2.7.4.9 | ELOVL1 | 10479480
RE0582 | 3-hydroxyoctadecanoyl-CoA <=> H2O + (2E)-octadecenoyl-CoA | nucleus | 2.7.4.9 | HIRIP3 | 10479480
RE0583 | H+ + NADPH + (2E)-octadecenoyl-CoA <=> NADP+ + stearoyl-CoA | nucleus | 2.7.4.6 | LOC108534107 | 10479480
RE3241 | H+ + malonyl-CoA + palmitoleoyl-CoA => CO2 + CoA + 3-Oxo-Cis-9-Octadecenoyl Coenzyme A | endoplasmic reticulum | 2.3.1.16 | ELOVL2 or ELOVL5 or ELOVL6 or ELOVL1 | 10970790
RE3242 | H+ + NADPH + 3-Oxo-Cis-9-Octadecenoyl Coenzyme A <=> NADP+ + 3(S)-Hydroxy-Cis-9-Octadecenoyl Coenzyme A | endoplasmic reticulum | 4.2.1.17 | ELOVL1 | 10970790
RE3243 | 3(S)-Hydroxy-Cis-9-Octadecenoyl Coenzyme A <=> H2O + Trans,Cis-2,9-Octadecadienoyl Coenzyme A | endoplasmic reticulum | 4.2.1.17 | ELOVL1 | 10970790, 11567032, 2114179
RE3244 | H+ + NADPH + Trans,Cis-2,9-Octadecadienoyl Coenzyme A <=> NADP+ + oleoyl-CoA | endoplasmic reticulum | - | ELOVL1 | 10970790
RE3224 | H+ + malonyl-CoA + oleoyl-CoA => CO2 + CoA + 3-oxo-11-cis-eicosenoyl-CoA | endoplasmic reticulum | - | ELOVL2 or ELOVL5 or ELOVL6 or ELOVL1 | 10970790
RE3227 | H+ + NADPH + 3-oxo-11-cis-eicosenoyl-CoA <=> NADP+ + 3(S)-hydroxy-11-cis-eicosenoyl-CoA | endoplasmic reticulum | - | ELOVL1 | 10970790
RE3228 | 3(S)-hydroxy-11-cis-eicosenoyl-CoA <=> H2O + trans,cis-2,11-eicosadienoyl-CoA | endoplasmic reticulum | - | ELOVL1 | 10970790
RE3229 | H+ + NADPH + trans,cis-2,11-eicosadienoyl-CoA <=> (11Z)-eicosenoyl-CoA + NADP+ | endoplasmic reticulum | - | ELOVL1 | 10970790
RE3225 | (11Z)-eicosenoyl-CoA + H+ + malonyl-CoA => CO2 + CoA + 3-oxo-13cis-docosenoyl-CoA | endoplasmic reticulum | - | ELOVL2 or ELOVL5 or ELOVL6 or ELOVL1 | 10970790
RE3230 | H+ + NADPH + 3-oxo-13cis-docosenoyl-CoA <=> NADP+ + 3(S)-hydroxy-13-cis-docosenoyl-CoA | endoplasmic reticulum | - | ELOVL1 | 10970790
RE3231 | 3(S)-hydroxy-13-cis-docosenoyl-CoA <=> H2O + trans,cis-2,13-docosadienoyl-CoA | endoplasmic reticulum | - | ELOVL1 | 10970790
RE3232 | H+ + NADPH + trans,cis-2,13-docosadienoyl-CoA <=> (13Z)-docosenoyl-CoA + NADP+ | endoplasmic reticulum | - | ELOVL1 | 10970790
RE3226 | (13Z)-docosenoyl-CoA + H+ + malonyl-CoA => CO2 + CoA + 3-oxo-cis-15-tetracosaenoyl-CoA | endoplasmic reticulum | - | ELOVL2 or ELOVL5 or ELOVL6 or ELOVL1 | 10970790
RE3234 | H+ + NADPH + 3-oxo-cis-15-tetracosaenoyl-CoA <=> NADP+ + 3(S)-hydroxy-cis-15-tetracosaenoyl-CoA | endoplasmic reticulum | 1.1.1.35 | ELOVL1 | 10970790
RE3235 | 3(S)-hydroxy-cis-15-tetracosaenoyl-CoA <=> H2O + trans,cis-2,15-tetracosadienoyl-CoA | endoplasmic reticulum | 1.1.1.35 | ELOVL1 | 10970790
RE3236 | H+ + NADPH + trans,cis-2,15-tetracosadienoyl-CoA <=> (15Z)-tetracosenoyl-CoA + NADP+ | endoplasmic reticulum | - | ELOVL1 | 10970790